Peptidoglycan recycling in Larkinella humicola

Class: Cell wall biogenesis. Proteins placed by automatic annotation (unreviewed entries).

Member: anhydro-N-acetylmuramic acid kinase (EC 2.7.1.170). Genes: anmK (F0P93_16725, A0A5N1JD02)
  1,6-anhydro-N-acetyl-beta-muramate + ATP + H2O = N-acetyl-D-muramate 6-phosphate + ADP + H(+) [RHEA:24952]
